DNA replication - Candidatus Sulfurimonas marisnigri
KEGG pathway smas03030
Organism: Candidatus Sulfurimonas marisnigri (Prokaryotes > Bacteria > Campylobacterota > Sulfurimonas)
The steps and any description are KEGG's general ones. This genome's genes are matched to them by orthology.
Class: Genetic Information Processing > Replication and repair

A complex network of interacting proteins and enzymes is required for DNA replication. Generally, DNA replication follows a multistep enzymatic pathway. At the DNA replication fork, a DNA helicase (DnaB or MCM complex) precedes the DNA synthetic machinery and unwinds the duplex parental DNA in cooperation with the SSB or RPA. On the leading strand, replication occurs continuously in a 5 to 3 direction, whereas on the lagging strand, DNA replication occurs discontinuously by synthesis and joining of short Okazaki fragments. In prokaryotes, the leading strand replication apparatus consists of a DNA polymerase (pol III core), a sliding clamp (beta), and a clamp loader (gamma delta complex). The DNA primase (DnaG) is needed to form RNA primers. Normally, during replication of the lagging-strand DNA template, an RNA primer is removed either by an RNase H or by the 5 to 3 exonuclease activity of DNA pol I, and the DNA ligase joins the Okazaki fragments. In eukaryotes, three DNA polymerases (alpha, delta, and epsilon) have been identified. DNA primase forms a permanent complex with DNA polymerase alpha. PCNA and RFC function as a clamp and a clamp loader. FEN 1 and RNase H1 remove the RNA from the Okazaki fragments and DNA ligase I joins the DNA.

## Genes
- HUE87_06775: DUF3820 family protein [K02342; EC 2.7.7.7]
- HUE87_07930: 3'-5' exonuclease [K02342; EC 2.7.7.7]
- HUE87_09075: 3'-5' exonuclease [K02342; EC 2.7.7.7]
- HUE87_09990: 3'-5' exonuclease [K02342; EC 2.7.7.7]
- dnaE (HUE87_05455): DNA polymerase III subunit alpha [K02337; EC 2.7.7.7]
- HUE87_09800: DNA polymerase III subunit gamma/tau [K02343; EC 2.7.7.7]
- HUE87_02790: DNA polymerase III subunit delta' [K02341; EC 2.7.7.7]
- HUE87_09915: DNA polymerase III subunit delta [K02340; EC 2.7.7.7]
- HUE87_00010: DNA polymerase III subunit beta [K02338; EC 2.7.7.7]
- HUE87_01640: replicative DNA helicase [K02314; EC 5.6.2.3]
- HUE87_00145: DNA primase [K02316; EC 2.7.7.101]
- HUE87_02730: single-stranded DNA-binding protein [K03111]
- HUE87_07375: ribonuclease H [K03469; EC 3.1.26.4]
- HUE87_11800: ribonuclease HI [K03469; EC 3.1.26.4]
- rnhA (HUE87_12165): ribonuclease HI [K03469; EC 3.1.26.4]
- HUE87_01080: ribonuclease HII [K03470; EC 3.1.26.4]
- ligA (HUE87_08355): NAD-dependent DNA ligase LigA [K01972; EC 6.5.1.2]
